One subsystem of 521392.9 (emmamglass/ProbioticsAndWomensHealth), a genome-scale metabolic model of Helcobacillus massiliensis: 3 reactions and 3 genes.
The model file names no subsystems; reactions are grouped by the subsystem or pathway that their identifiers have in BiGG, VMH, KEGG or MetaCyc, so a group may be only a fragment of its pathway.
Gene identifiers with a prefix, such as now:GBF35_11770, appear to be sequence matches in KEGG and can belong to other species.

reaction | equation | compartment | EC | gene rule | PMID
(R)-Prunasin beta-D-glucohydrolase | H2O + (R)-Prunasin <=> Mandelonitrile + ALPHA-D-GLUCOSE | cytosol | 3.2.1.118 | now:GBF35_11770 or noa:BKM31_32915 | -
amygdalin beta-glucosidase | (R)-Prunasin + ALPHA-D-GLUCOSE <=> (R)-Amygdalin + H2O | cytosol | 3.2.1.117 | now:GBF35_11770 or noa:BKM31_32915 | -
Formamidase | H2O + Formamide => NH3 + Formate | cytosol | 3.5.1.49 | brz:CFK38_13465 | -

Subsystem: Cyanoamino acid metabolism